L-arginine biosynthesis in Angomonas deanei

Class: Amino-acid biosynthesis. Proteins placed by automatic annotation (unreviewed entries).

Other members. Genes: ADEAN_000662500 (S9VHG2), ADEAN_000010800 (A0A7G2BYM7)
